Organism: Spirodela polyrhiza
Source: MapMan bin assignment (PLAZA 5.0)

Genes assigned to this bin (3):
- Spipo12G0061300
- Spipo8G0069600
- Spipo4G0093800

MapMan bin: Vesicle trafficking > post-Golgi trafficking > clathrin coated vesicle (CCV) machinery > CCV accessory factor activities > adaptor protein (ECA1/2)
Identifier: 22.3.1.8.2
Parent bin: Vesicle trafficking > post-Golgi trafficking > clathrin coated vesicle (CCV) machinery > CCV accessory factor activities
